One subsystem of EMBL GEMs Nocardia transvalensis NBRC 15921, a genome-scale metabolic model of Nocardia transvalensis NBRC 15921: 6 reactions and 10 genes.
The model file names no subsystems; reactions are grouped by the subsystem or pathway that their identifiers have in BiGG, VMH, KEGG or MetaCyc, so a group may be only a fragment of its pathway.

1. BMNMSHS
   Mycothiol (reduced) + Bimane => 2 H+ + Bimane conjugated mycothiol (mtb)  (cytosol)

2. Cys-1D-myo-inositol 2-deoxy-D-glucopyranoside synthase
   ATP + L-Cysteine + 1D-myo-inositol 2-deoxy-D-glucopyranoside => AMP + 2 H+ + Diphosphate + Cys-1D-myo-inositol 2-deoxy-D-glucopyranoside  (cytosol)
   Genes: WP_040754338.1

3. CYTBD2
   2 H+ [cytosol] + Menaquinol 8 [cytosol] + 0.5 O2 [cytosol] => H2O [cytosol] + Menaquinone 8 [cytosol] + 2 H+ [extracellular space]
   Genes: WP_040745374.1 and WP_040745413.1 and WP_083905121.1 and WP_085995609.1

4. Formyl coa hydrolase, EC 3.1.2.10
   Formyl-CoA + H2O => CoA + Formate + H+  (cytosol)
   Genes: WP_040748943.1

5. Peroxidase (multiple substrates), EC 1.11.1.7
   Hydrogen peroxide + Methanol => Formaldehyde + 2 H2O  (cytosol)
   Genes: WP_040748359.1

6. Aldehyde dehydrogenase  formaldehyde  NAD, EC 1.2.1.46
   Formaldehyde + H2O + NAD+ => Formate + 2 H+ + NADH  (cytosol)
   Genes: WP_040747790.1 or WP_040751183.1 or WP_040753542.1

Subsystem: Redox Metabolism